Exopolysaccharide biosynthesis - Neisseria animaloris
KEGG pathway nani00543
Organism: Neisseria animaloris (Prokaryotes > Bacteria > Betaproteobacteria > Neisseria)
Derived from the reference map by orthology, which does not show that the pathway is active here.
Class: Metabolism > Glycan biosynthesis and metabolism

[Genes]
* pgaC (NCTC12227_00142): glycosyl transferase family protein [K11936; EC 2.4.1.-]
* cysE (NCTC12227_01660): protein CysE [K00640; EC 2.3.1.30]
